5-methoxycarbonylmethyl-2-thiouridine-tRNA biosynthesis in Microdochium bolleyi

Class: tRNA modification. Proteins placed by automatic annotation (unreviewed entries).

Member: molybdopterin synthase sulfurtransferase (EC 2.8.1.11); molybdopterin-synthase adenylyltransferase (EC 2.7.7.80). Genes: uba4 (Micbo1qcDRAFT_147472, A0A136J2P9)
  [molybdopterin-synthase sulfur-carrier protein]-C-terminal Gly-Gly-AMP + S-sulfanyl-L-cysteinyl-[cysteine desulfurase] + AH2 = [molybdopterin-synthase sulfur-carrier protein]-C-terminal-Gly-aminoethanethioate + L-cysteinyl-[cysteine desulfurase] + A + AMP + 2 H(+) [RHEA:48612]
  [molybdopterin-synthase sulfur-carrier protein]-C-terminal Gly-Gly + ATP + H(+) = [molybdopterin-synthase sulfur-carrier protein]-C-terminal Gly-Gly-AMP + diphosphate [RHEA:43616]
Member: tRNA carboxymethyluridine synthase (EC 2.3.1.311). Genes: Micbo1qcDRAFT_117915 (A0A136J5S9)
  uridine(34) in tRNA + acetyl-CoA + S-adenosyl-L-methionine + H2O = 5-(carboxymethyl)uridine(34) in tRNA + 5'-deoxyadenosine + L-methionine + CoA + 2 H(+) [RHEA:61020]
Other members. Genes: URM1 (Micbo1qcDRAFT_186931, A0A136IIC6), Micbo1qcDRAFT_210544 (A0A136IJ15), NCS6 (Micbo1qcDRAFT_165172, A0A136IY55), URM1 (Micbo1qcDRAFT_52262, A0A136J6Z8), Micbo1qcDRAFT_194287 (A0A136J717), Micbo1qcDRAFT_194445 (A0A136J7Q0), Micbo1qcDRAFT_159265 (A0A136JAQ1), NCS2 (Micbo1qcDRAFT_193644, A0A136JBG0), Micbo1qcDRAFT_216921 (A0A136JDJ2), Micbo1qcDRAFT_129921 (A0A136JID6)
